Organism: Gigaspora margarita. Proteins placed by automatic annotation (unreviewed entries).

Sub-pathway: (R)-mevalonate from acetyl-CoA
Step 3 of 3: hydroxymethylglutaryl-CoA reductase (NADPH) (EC 1.1.1.34). Genes: F8M41_011110 (A0A8H3X1G8), F8M41_005436 (A0A8H4A6V2)
  (R)-mevalonate + 2 NADP(+) + CoA = (3S)-3-hydroxy-3-methylglutaryl-CoA + 2 NADPH + 2 H(+) [RHEA:15989]

Pathway: (R)-mevalonate biosynthesis (metabolic intermediate biosynthesis) in Gigaspora margarita.
